DNA replication in Ogataea arabinofermentans

Class: Genetic information processing. Proteins placed by automatic annotation (unreviewed entries).

Member: ribonucleoside-diphosphate reductase (EC 1.17.4.1). Genes: CANARDRAFT_203632 (A0A1E4SUP4), CANARDRAFT_29345 (A0A1E4SXL6)
  a 2'-deoxyribonucleoside 5'-diphosphate + [thioredoxin]-disulfide + H2O = a ribonucleoside 5'-diphosphate + [thioredoxin]-dithiol [RHEA:23252]
